Organism: Alternaria alternata. Proteins placed by automatic annotation (unreviewed entries).

Sub-pathway: (R,R)-butane-2,3-diol from pyruvate
Step 2 of 3: acetolactate decarboxylase (EC 4.1.1.5). Genes: CC77DRAFT_567609 (A0A177D4T6)
  (2S)-2-acetolactate + H(+) = (R)-acetoin + CO2 [RHEA:21580]

Pathway: (R,R)-butane-2,3-diol biosynthesis (polyol metabolism) in Alternaria alternata.
